EMBL GEMs Thermodesulfatator autotrophicus S606, a genome-scale metabolic model of Thermodesulfatator autotrophicus S606: subsystems with one or two reactions
The model file names no subsystems; reactions are grouped by the subsystem or pathway that their identifiers have in BiGG, VMH, KEGG or MetaCyc, so a group may be only a fragment of its pathway.

PHAs Metabolism
- (R)-3-Hydroxytetradecanoyl-[acyl-carrier protein] + CoA <=> Acyl carrier protein + (R)-3-hydroxytetradecanoyl-coa in the cytosol. 3 Hydroxyacyl ACPCoA Transacylase, no gene assigned.
- 3-Oxotetradecanoyl-CoA + H+ + NADPH <=> NADP+ + (R)-3-hydroxytetradecanoyl-coa in the cytosol. 3R  3 Hydroxyacyl CoANADP oxidoreductase (EC 1.1.1.36), no gene assigned.

Aminosugars metabolism
- N-Acetyl-D-glucosamine 6-phosphate <=> N-Acetyl-D-glucosamine 1-phosphate in the cytosol. Phosphoacetylglucosamine mutase (EC 5.4.2.3), no gene assigned.

Fatty Acid Degradation
- Crotonoyl-CoA + H+ + NADH => Butanoyl-CoA + NAD+ in the cytosol. Acyl-CoA dehydrogenase (butanoyl-CoA) (EC 1.3.99.2), encoded by WP_082863607.1.
- H+ + Trans-Hex-2-enoyl-CoA + NADH => Hexanoyl-CoA (n-C6:0CoA) + NAD+ in the cytosol. Acyl-CoA dehydrogenase (hexanoyl-CoA) (EC 1.3.1.44), encoded by WP_082863607.1.

Nucleotides and nucleic acids
- ATP + Deoxycytidine => ADP + DCMP + H+ in the cytosol. Deoxycytidine kinase (EC 2.7.1.145, 2.7.1.213, 2.7.1.74), no gene assigned.
- ATP + 2-(Formamido)-N1-(5-phospho-D-ribosyl)acetamidine => ADP + 5-amino-1-(5-phospho-D-ribosyl)imidazole + H+ + Phosphate in the cytosol. Phosphoribosylaminoimidazole synthetase (EC 6.3.3.1), encoded by WP_068542310.1.

Nucleotides
- DAMP + DATP <=> 2 DADP in the cytosol. Adenylate kinase (d form), encoded by WP_013908088.1.
- ATP + H+ + Sulfate => Adenosine 5'-phosphosulfate + Diphosphate in the cytosol. Sulfate adenylyltransferase (EC 2.7.7.4), encoded by WP_068541326.1.

IMP Biosynthesis
- 5-amino-1-(5-phospho-D-ribosyl)imidazole + CO2 <=> 5-amino-1-(5-phospho-D-ribosyl)imidazole-4-carboxylate + H+ in the cytosol. Phosphoribosylaminoimidazole carboxylase (EC 4.1.1.21), encoded by WP_068541209.1 and WP_068541220.1.

1 2 Propanediol Catabolism
- H+ + NADH + Propanal <=> NAD+ + 1-Propanol in the cytosol. Alcohol dehydrogenase Propanal (EC 1.1.1.202), no gene assigned.

Tryptophan metabolism
- H2O + NAD+ + Indole 3 acetaldehyde => 2 H+ + NADH + Indole 3 acetate in the cytosol. Aldehyde dehydrogenase (indole-3-acetaldehyde, NAD) (EC 1.2.1.3), no gene assigned.
- 2-Oxoglutarate + L-Tryptophan <=> L-Glutamate + Indolepyruvate in the cytosol. Tryptophan transaminase (EC 2.6.1.27), encoded by WP_068540691.1.

Alternate Carbon and Nitrogen source, Amines and Polyamines Metabolism
- Betaine aldehyde + H2O + NADP+ => Glycine betaine + 2 H+ + NADPH in the cytosol. Betaine-aldehyde dehydrogenase (EC 1.2.1.8), no gene assigned.

Coenzymes and prosthetic groups
- Dethiobiotin + 2 Sulfur => Biotin + H+ + Hydrogen sulfide in the cytosol. Biotin synthase (EC 2.8.1.6), encoded by WP_068542619.1.

Other Amino Acid Metabolism
- Choline + NAD+ => Betaine aldehyde + H+ + NADH in the cytosol. Choline dehydrogenase (EC 1.1.1.1), encoded by WP_082863588.1.

Putative Transporters
- Cyanate [extracellular space] + H+ [extracellular space] => Cyanate [cytosol] + H+ [cytosol]. Cyanate transport via proton symport, no gene assigned.
- 4-Aminobutanoate [cytosol] + L-Glutamate [extracellular space] <=> L-Glutamate [cytosol] + 4-Aminobutanoate [extracellular space]. 4-aminobutyrate/glutamate antiport, no gene assigned.

Folate biosynthesis
- Dihydroneopterin => Glycolaldehyde + 2 Amino 4 hydroxy 6 hydroxymethyl 7 8 dihydropteridine in the cytosol. Dihydroneopterin aldolase, encoded by WP_068541131.1.

Fructose and mannose metabolism
- D-Fructose 1-phosphate <=> Dihydroxyacetone phosphate + D-Glyceraldehyde in the cytosol. D Fructose 1 phosphate D glyceraldehyde 3 phosphate lyase (EC 4.1.2.13), no gene assigned.
- GTP + H+ + D-Mannose 1-phosphate => GDP-D-mannose + Diphosphate in the cytosol. Mannose 1 phosphate guanylyltransferase (EC 2.7.7.13), encoded by WP_068541405.1 or WP_068543122.1.

Methane metabolism
- Formate + NAD+ => CO2 + NADH in the cytosol. Formate dehydrogenase (EC 1.2.1.2), encoded by WP_068541102.1 and WP_082863487.1.

Galactose metabolism
- Alpha-D-Galactose 1-phosphate + H+ + UTP <=> Diphosphate + UDPgalactose in the cytosol. Galactose 1 phosphate uridylyltransferase (EC 2.7.7.64), encoded by WP_068541665.1.

Glutamate metabolism
- ATP + L-Glutamate + Ammonium => ADP + L-Glutamine + H+ + Phosphate in the cytosol. Glutamine synthetase (EC 6.3.1.2), encoded by WP_068543013.1.
- 2-Oxoglutarate + L-Glutamine + H+ + NADPH => 2 L-Glutamate + NADP+ in the cytosol. Glutamate synthase (NADPH) (EC 1.4.1.13), encoded by WP_068542304.1 and WP_068543643.1.

Glucan Metabolism
- 5 H2O + Beta-1,3/1,4-glucan (Barley, n=6, Glc beta1->3,4 Glc) => 6 D-Glucose in the cytosol. Glucan hydrolysis by beta-1,4- and beta-1,3 glucosidase, no gene assigned.

DGLU transport
- H+ [extracellular space] + D-Glutamate [extracellular space] => D-Glutamate [cytosol] + H+ [cytosol]. D glutamate transport in via proton symport, no gene assigned.

Glyoxylate Metabolism
- ATP + (R)-Glycerate => 3-Phospho-D-glycerate + ADP + H+ in the cytosol. Glycerate kinase (EC 2.7.1.31), no gene assigned.

Methylglyoxal Metabolism
- H2O + (R)-S-Lactoylglutathione => Reduced glutathione + H+ + D-Lactate in the cytosol. Hydroxyacylglutathione hydrolase (EC 3.1.2.6), encoded by WP_068543579.1.
- Dihydroxyacetone phosphate => Methylglyoxal + Phosphate in the cytosol. Methylglyoxal synthase (EC 4.2.3.3), spontaneous (no gene).

Calvin cycle/Pentose phosphate pathway
- (R)-S-Lactoylglutathione <=> Reduced glutathione + Methylglyoxal in the cytosol. Glyoxalase I; Ni-dependent (EC 4.4.1.5), no gene assigned.

Glutathione metabolism
- 2 Reduced glutathione + Hydrogen peroxide => Oxidized glutathione + 2 H2O in the cytosol. Glutathione peridoxase (EC 1.11.1.9), encoded by WP_068542020.1.
- Reduced glutathione + H2O => Cys-Gly + L-Glutamate in the cytosol. Glutathione hydralase (periplasmic) (EC 3.4.19, 3.4.19.13), encoded by WP_068543220.1.

Nitrite metabolism
- 2 H+ + NADH + Hydroxylamine => H2O + NAD+ + Ammonium in the cytosol. Hydroxylamine reductase (EC 1.7.99.1), encoded by WP_068541528.1.

Butanoate metabolism
- CO2 + H2O <=> H+ + Bicarbonate in the cytosol. HCO3 equilibration reaction (EC 4.2.1.1), encoded by WP_068542154.1 or WP_068543456.1 (can also be spontaneous).

Tyrosine metabolism
- 2-Hydroxyhepta-2-4-dienedioate <=> 2-Oxohept-3-ene-1,7-dioate in the cytosol. 2-hydroxyhepta-2,4-diene-1,7-dioate isomerase, encoded by WP_068544044.1.

Amino acids and related molecules
- D-erythro-1-(Imidazol-4-yl)glycerol 3-phosphate + H+ => H2O + 3-(Imidazol-4-yl)-2-oxopropyl phosphate in the cytosol. Imidazoleglycerol phosphate dehydratase (EC 4.2.1.19), encoded by WP_068541568.1.
- L-Glutamate + 3-(Imidazol-4-yl)-2-oxopropyl phosphate => 2-Oxoglutarate + H+ + L-Histidinol phosphate in the cytosol. Histidinol phosphate transaminase (EC 2.6.1.9), encoded by WP_068540942.1.

ICIT transport
- H+ [extracellular space] + Isocitrate [extracellular space] <=> H+ [cytosol] + Isocitrate [cytosol]. Isocitrate transport inout via proton symport, no gene assigned.

Anaplerotic Pathway
- Menaquinol 8 + 2 Pyruvate + Dihydrolipoyl carrier protein LarG <=> 2 D-Lactate + Menaquinone 8 + Lipoyl carrier protein LarG in the cytosol. Lactate dehydrogenase, encoded by WP_068541755.1 and WP_068543952.1 and WP_082863512.1.

Glycine, serine and threonine metabolism
- NAD+ + Dihydrolipoyl carrier protein LarG => H+ + NADH + Lipoyl carrier protein LarG in the cytosol. Dihydrolipoamide dehydrogenase, no gene assigned.

Photosynthesis
- H+ + NADPH + 0.5 O2 => H2O + NADP+ in the cytosol. Mehler reaction (EC 1.6.3.2), encoded by WP_068541890.1.

Inositol phosphate metabolism
- D-Glucose 6-phosphate => 1D-myo-Inositol 1-phosphate in the cytosol. Myo Inositol 1 phosphate synthase (EC 5.5.1.4), encoded by WP_068541133.1.

Nicotinate and nicotinamide metabolism
- H+ + Nicotinate + 5-Phospho-alpha-D-ribose 1-diphosphate => Nicotinate D-ribonucleotide + Diphosphate in the cytosol. NAPRTase (EC 2.4.2.11), encoded by WP_068541306.1.

Biomass and maintenance functions
- ATP + H2O => ADP + H+ + Phosphate in the cytosol. Nucleoside-triphosphatase (ATP) (EC 3.6.4.9), encoded by WP_068541578.1 or WP_082863478.1 or WP_082863515.1.
- ATP + H2O => ADP + H+ + Phosphate in the cytosol. ATP maintenance requirement (EC 3.6.1.15, 3.6.1.3, 3.6.1.5), spontaneous (no gene).

Nitrate Reduction Pathway
- 5 H+ + Nitrite + 2 Ferredoxin (reduced form 4:2) => H2O + 2 Ferredoxin (oxidized form 4:2) + Hydroxylamine in the cytosol. Nitrite Reductase (hydroxylamine forming), no gene assigned.

TCA cycle
- ATP + Bicarbonate + Pyruvate => ADP + H+ + Oxaloacetate + Phosphate in the cytosol. Pyruvate carboxylase (EC 6.4.1.1), encoded by WP_068541049.1 or WP_068541050.1 or WP_068541605.1.

Central Metabolism
- ATP + Phosphate + Pyruvate => AMP + H+ + Phosphoenolpyruvate + Diphosphate in the cytosol. Pyruvate,phosphate dikinase. (EC 2.7.9.1), encoded by WP_068542983.1.

CoA Biosynthesis
- D-4'-Phosphopantothenate + ATP + L-Cysteine => N-((R)-4-Phosphopantothenoyl)-L-cysteine + AMP + H+ + Diphosphate in the cytosol. 4'-Phosphopantothenate:L-cysteine ligase (EC 6.3.2.5), encoded by WP_068543593.1.

Pentose and glucuronate interconversions
- ATP + D-Ribulose => ADP + H+ + D-Ribulose 5-phosphate in the cytosol. RBK Dr (EC 2.7.1.16, 2.7.1.47), no gene assigned.

Alanine, aspartate and glutamate metabolism
- Pyruvate + L-Serine <=> L-Alanine + Hydroxypyruvate in the cytosol. Serine-pyruvate aminotransferase (EC 2.6.1.51), encoded by WP_068542524.1.

Oxidoreduction of electron transfer metabolites
- H+ + NADPH + Succinyl-CoA <=> CoA + NADP+ + Succinic semialdehyde in the cytosol. Succinyl-coA reductase (NADPH) (EC 1.2.1.76), no gene assigned.

Glycine, serine, alanine, and threonine metabolism
- L-Threonine => Acetaldehyde + Glycine in the cytosol. Threonine aldolase (EC 4.1.2.5), encoded by WP_068543294.1.

Thiamine metabolism
- H2O + Thiamin => 4-Amino-5-hydroxymethyl-2-methylpyrimidine + 4-Methyl-5-(2-hydroxyethyl)-thiazole + H+ in the cytosol. Thiaminase (EC 3.5.99.2), no gene assigned.